MapMan bin: Protein biosynthesis > ribosome biogenesis > large ribosomal subunit (LSU) > LSU processome > pre-60S ribosomal subunit nuclear assembly > assembly factor (EBP2)
Species: Spirodela polyrhiza
Database: MapMan bin assignment (PLAZA 5.0)
Identifier: 17.1.2.2.1.5
Parent bin: Protein biosynthesis > ribosome biogenesis > large ribosomal subunit (LSU) > LSU processome > pre-60S ribosomal subunit nuclear assembly

Genes assigned to this bin (1):
- Spipo16G0031700
